L-isoleucine biosynthesis in Aliiroseovarius sediminilitoris

Class: Amino-acid biosynthesis. Proteins placed by automatic annotation (unreviewed entries).

Sub-pathway: 2-oxobutanoate from L-threonine
Step 1 of 1: threonine ammonia-lyase (EC 4.3.1.19). Genes: ilvA (SAMN05444851_0306, A0A1I0MSS3)
  L-threonine = 2-oxobutanoate + NH4(+) [RHEA:22108]

Sub-pathway: 2-oxobutanoate from pyruvate
Step 1 of 3: (R)-citramalate synthase (EC 2.3.3.21). Genes: SAMN05444851_1982 (A0A1I0PXE4)
  pyruvate + acetyl-CoA + H2O = (3R)-citramalate + CoA + H(+) [RHEA:19045]

Sub-pathway: L-isoleucine from 2-oxobutanoate
Step 1 of 4: acetolactate synthase (EC 2.2.1.6). Genes: SAMN05444851_1637 (A0A1I0PH21), SAMN05444851_1636 (A0A1I0PHG1)
  2 pyruvate + H(+) = (2S)-2-acetolactate + CO2 [RHEA:25249]
Step 2 of 4: ketol-acid reductoisomerase (NADP(+)) (EC 1.1.1.86); ketol-acid reductoisomerase [NAD(P)(+)] (EC 1.1.1.383). Genes: ilvC (SAMN05444851_2728, A0A1I0QPR7)
  (2R)-2,3-dihydroxy-3-methylbutanoate + NADP(+) = (2S)-2-acetolactate + NADPH + H(+) [RHEA:22068]
  (2R,3R)-2,3-dihydroxy-3-methylpentanoate + NADP(+) = (S)-2-ethyl-2-hydroxy-3-oxobutanoate + NADPH + H(+) [RHEA:13493]
Step 3 of 4: dihydroxy-acid dehydratase (EC 4.2.1.9). Genes: ilvD (SAMN05444851_0480, A0A1I0N0J4)
  (2R,3R)-2,3-dihydroxy-3-methylpentanoate = (S)-3-methyl-2-oxopentanoate + H2O [RHEA:27694]
  (2R)-2,3-dihydroxy-3-methylbutanoate = 3-methyl-2-oxobutanoate + H2O [RHEA:24809]
Step 4 of 4: branched-chain-amino-acid transaminase (EC 2.6.1.42). Genes: ilvE (SAMN05444851_0429, A0A1I0MYX9)
  L-leucine + 2-oxoglutarate = 4-methyl-2-oxopentanoate + L-glutamate [RHEA:18321]
  L-isoleucine + 2-oxoglutarate = (S)-3-methyl-2-oxopentanoate + L-glutamate [RHEA:24801]
  L-valine + 2-oxoglutarate = 3-methyl-2-oxobutanoate + L-glutamate [RHEA:24813]
